A KEGG organism pathway
Organism: Malassezia globosa (Eukaryotes > Fungi > Basidiomycetes > Malasseziomycetes)
Projected from a reference pathway through KEGG orthologs, so not all of it need apply to this organism.

[Reactions]
3-Cyano-L-alanine => gamma-Glutamyl-beta-cyanoalanine. 3-Cyano-L-alanine + L-Glutamate <=> gamma-Glutamyl-beta-cyanoalanine + H2O (R03970, EC 2.3.2.2). Catalysed by gamma-glutamyltranspeptidase / glutathione hydrolase: MGL_0458.
3-Aminopropiononitrile => gamma-Glutamyl-beta-aminopropiononitrile. 3-Aminopropiononitrile + L-Glutamate <=> gamma-Glutamyl-beta-aminopropiononitrile + H2O (R03971, EC 2.3.2.2). Catalysed by gamma-glutamyltranspeptidase / glutathione hydrolase: MGL_0458.
Dhurrin => (S)-4-Hydroxymandelonitrile. Dhurrin + H2O <=> (S)-4-Hydroxymandelonitrile + beta-D-Glucose (R10035, EC 3.2.1.21). Catalysed by beta-glucosidase: MGL_2454.
Glycine <=> L-Serine. 5,10-Methylenetetrahydrofolate + Glycine + H2O <=> Tetrahydrofolate + L-Serine (R00945, EC 2.1.2.1). Catalysed by glycine hydroxymethyltransferase: MGL_3538.
Prunasin => Mandelonitrile. Prunasin + H2O <=> Mandelonitrile + D-Glucose (R02558, EC 3.2.1.21). Catalysed by beta-glucosidase: MGL_2454.
Amygdalin => Prunasin. Prunasin + D-Glucose <=> Amygdalin + H2O (R02985, EC 3.2.1.21). Catalysed by beta-glucosidase: MGL_2454.
Lotaustralin => (2R)-2-Hydroxy-2-methylbutanenitrile. Lotaustralin + H2O <=> (2R)-2-Hydroxy-2-methylbutanenitrile + beta-D-Glucose (R10039, EC 3.2.1.21). Catalysed by beta-glucosidase: MGL_2454.
Linamarin => Acetone cyanohydrin. Linamarin + H2O <=> Acetone cyanohydrin + beta-D-Glucose (R10040, EC 3.2.1.21). Catalysed by beta-glucosidase: MGL_2454.

[Compounds on the reference map, across all species]
Ammonia; Glycine; L-Aspartate; L-Serine; L-Phenylalanine; L-Tyrosine; L-Cysteine; L-Asparagine; L-Valine; Glutamate; L-Isoleucine; Formamide; Mandelonitrile; Prunasin; Hydrogen cyanide; Alanine; Linamarin; 3-Cyano-L-alanine; Acetone cyanohydrin; N-Hydroxy-L-tyrosine; (E)-2-Methylpropanal oxime; (S)-4-Hydroxymandelonitrile; (E)-4-Hydroxyphenylacetaldoxime; Dhurrin; 3-Aminopropiononitrile; gamma-Glutamyl-beta-cyanoalanine; alpha-Aminopropiononitrile; gamma-Amino-gamma-cyanobutanoate; gamma-Glutamyl-beta-aminopropiononitrile; Amygdalin; Lotaustralin; N,N-Dihydroxy-L-tyrosine; Phenylacetonitrile; (Z)-Phenylacetaldehyde oxime; (2R)-2-Hydroxy-2-methylbutanenitrile; (E)-2-Methylbutanal oxime; N-Hydroxy-L-phenylalanine; (E)-Phenylacetaldoxime; N,N-Dihydroxy-L-phenylalanine; N-Hydroxy-L-isoleucine; N,N-Dihydroxy-L-isoleucine; (Z)-2-Methylbutanal oxime; N-Hydroxy-L-valine; N,N-Dihydroxy-L-valine; (Z)-2-Methylpropanal oxime

This pathway is Cyanoamino acid metabolism - Malassezia globosa.
KEGG pathway mgl00460
Class: Metabolism > Metabolism of other amino acids

[Related pathways]
Alanine, aspartate and glutamate metabolism; Glycine, serine and threonine metabolism; Cysteine and methionine metabolism; Valine, leucine and isoleucine biosynthesis; Tyrosine metabolism; Phenylalanine metabolism; beta-Alanine metabolism; Selenocompound metabolism; D-Amino acid metabolism; Glutathione metabolism; Nitrogen metabolism
